Polyketide sugar unit biosynthesis in Hydra magnipapillata
Subsystem of Path2Models BMID000000142018, a genome-scale metabolic model of Hydra magnipapillata. It holds 1 reaction and 1 gene.
The model assigns no subsystems; reactions are grouped by the KEGG pathway of their KEGG reaction, so a group may be only a fragment of its pathway. Arrows are two-way because the pipeline did not curate directions.

reaction | equation | compartment | EC | gene rule | PMID
MNXR5009_i: dTDPglucose 4,6-hydro-lyase | H2O + dTDP-4-dehydro-6-deoxy-alpha-D-glucose <=> dTDP-alpha-D-glucose | intracellular | 4.2.1.46 | 100210751 | -